Organism: Ceratophyllum demersum
Source: MapMan bin assignment (PLAZA 5.0)

Genes assigned to this bin (1):
- CDE04G1016

MapMan bin: RNA biosynthesis > DNA-dependent RNA polymerase (Pol) complexes > Pol I catalytic components > subunit 1
Identifier: 15.1.1.1
Parent bin: RNA biosynthesis > DNA-dependent RNA polymerase (Pol) complexes > Pol I catalytic components
